Organism: Aquirufa nivalisilvae. Proteins placed by automatic annotation (unreviewed entries).

Member: UDP-glucose 4-epimerase (EC 5.1.3.2). Genes: HME7025_01630 (A0A2S2DVV4)
  UDP-alpha-D-glucose = UDP-alpha-D-galactose [RHEA:22168]

Pathway: galactose metabolism (carbohydrate metabolism) in Aquirufa nivalisilvae.
